# Cell cycle organisation > DNA replication > preinitiation > MCM replicative DNA helicase complex > component MCM7

Organism: Lolium perenne
Source: MapMan bin assignment (PLAZA 5.0)

Genes assigned to this bin (1):
- V3.Lp_chr5_0G4262

Identifier: 13.2.1.2.6
Parent bin: Cell cycle organisation > DNA replication > preinitiation > MCM replicative DNA helicase complex
